Pentose and glucuronate interconversions - Molothrus aeneus (bronzed cowbird)
KEGG pathway maen00040
Organism: Molothrus aeneus (bronzed cowbird) (Eukaryotes > Animals > Birds > Passeriformes)
Projected from a reference pathway through KEGG orthologs, so not all of it need apply to this organism.
Only part of this genome's gene assignments is listed here.
Class: Metabolism > Carbohydrate metabolism

## Glucuronate pathway (uronate pathway) (module M00014, partly present)
(1) UDP-glucose <=> UDP-glucuronate. UDP-glucose + H2O + 2 NAD+ <=> UDP-glucuronate + 2 NADH + 2 H+ (R00286, EC 1.1.1.22). Catalysed by UDPglucose 6-dehydrogenase: UGDH (136555644).
(2) UDP-glucuronate <=> beta-D-Glucuronoside. UDP-glucuronate + ROH <=> UDP + beta-D-Glucuronoside (R01383, EC 2.4.1.17). Catalysed by glucuronosyltransferase: 136555437.
(3) beta-D-Glucuronoside => D-Glucuronate. H2O + beta-D-Glucuronoside <=> D-Glucuronate + Alcohol (R01478, EC 3.2.1.31). Catalysed by beta-glucuronidase: GUSB (136565266); klotho: KL (136553403).
(4) D-Glucuronate <=> L-Gulonate. L-Gulonate + NADP+ <=> D-Glucuronate + NADPH + H+ (R01481, EC 1.1.1.2). Catalysed by alcohol dehydrogenase (NADP+): AKR1A1 (136560082).
(5) L-Gulonate <=> 3-Dehydro-L-gulonate. L-Gulonate + NAD+ <=> 3-Dehydro-L-gulonate + NADH + H+ (R02640, EC 1.1.1.45). Catalysed by L-gulonate 3-dehydrogenase: CRYL1 (136553345).
(6) 3-Dehydro-L-gulonate <=> L-Xylulose. Reaction R01905.
(7) L-Xylulose <=> Xylitol. Reaction R01904.
(8) Xylitol <=> D-Xylulose. Reaction R01896.
(9) D-Xylulose <=> D-Xylulose 5-phosphate. ATP + D-Xylulose <=> ADP + D-Xylulose 5-phosphate (R01639, EC 2.7.1.17). Catalysed by xylulokinase: XYLB (136557197).

## Further reactions
D-Ribulose <=> D-Ribulose 5-phosphate. ATP + D-Ribulose <=> ADP + D-Ribulose 5-phosphate (R01526, EC 2.7.1.47). Catalysed by D-ribulokinase: FGGY (136559917).
